GDP-alpha-D-mannose biosynthesis in Colletotrichum incanum

Class: Nucleotide-sugar biosynthesis. Proteins placed by automatic annotation (unreviewed entries).

Sub-pathway: alpha-D-mannose 1-phosphate from D-fructose 6-phosphate
Step 1 of 2: mannose-6-phosphate isomerase (EC 5.3.1.8). Genes: CI238_09477 (A0A166L7Y6), CI238_05256 (A0A167DYR6)
  D-mannose 6-phosphate = D-fructose 6-phosphate [RHEA:12356]
Step 2 of 2: phosphomannomutase (EC 5.4.2.8). Genes: CI238_04974 (A0A167DKK2)
  alpha-D-mannose 1-phosphate = D-mannose 6-phosphate [RHEA:11140]

Sub-pathway: GDP-alpha-D-mannose from alpha-D-mannose 1-phosphate (GTP route)
Step 1 of 1: mannose-1-phosphate guanylyltransferase (EC 2.7.7.13). Genes: CI238_03802 (A0A166M5X6)
  alpha-D-mannose 1-phosphate + GTP + H(+) = GDP-alpha-D-mannose + diphosphate [RHEA:15229]
